GDP-alpha-D-mannose biosynthesis in Geotrichum candidum

Class: Nucleotide-sugar biosynthesis. Proteins placed by automatic annotation (unreviewed entries).

Sub-pathway: alpha-D-mannose 1-phosphate from D-fructose 6-phosphate
Step 1 of 2: mannose-6-phosphate isomerase (EC 5.3.1.8). Genes: BN980_GECA01s09426g (A0A0J9X4H0)
  D-mannose 6-phosphate = D-fructose 6-phosphate [RHEA:12356]
Step 2 of 2: phosphomannomutase (EC 5.4.2.8). Genes: BN980_GECA08s03299g (A0A0J9XBR0)
  alpha-D-mannose 1-phosphate = D-mannose 6-phosphate [RHEA:11140]

Sub-pathway: GDP-alpha-D-mannose from alpha-D-mannose 1-phosphate (GTP route)
Step 1 of 1: mannose-1-phosphate guanylyltransferase (EC 2.7.7.13). Genes: BN980_GECA03s00241g (A0A0J9X5B8), BN980_GECA15s03288g (A0A0J9XGZ8)
  alpha-D-mannose 1-phosphate + GTP + H(+) = GDP-alpha-D-mannose + diphosphate [RHEA:15229]
